DUMP biosynthesis in Pseudomonas silesiensis

Class: Pyrimidine metabolism. Proteins placed by automatic annotation (unreviewed entries).

Sub-pathway: dUMP from dCTP (dUTP route)
Step 1 of 2: dCTP deaminase (EC 3.5.4.13). Genes: dcd (PMA3_05135, A0A191YPD1)
  dCTP + H2O + H(+) = dUTP + NH4(+) [RHEA:22680]
Step 2 of 2: dUTP diphosphatase (EC 3.6.1.23). Genes: dut (PMA3_29485, A0A191Z283)
  dUTP + H2O = dUMP + diphosphate + H(+) [RHEA:10248]
